Isopentenyl diphosphate biosynthesis via DXP pathway in Mycobacterium parascrofulaceum ATCC BAA-614

Class: Isoprenoid biosynthesis. Proteins placed by automatic annotation (unreviewed entries).

Sub-pathway: isopentenyl diphosphate from 1-deoxy-D-xylulose 5-phosphate
Step 1 of 6: 1-deoxy-D-xylulose-5-phosphate reductoisomerase (EC 1.1.1.267). Genes: dxr (HMPREF0591_6232, D5PJ88)
  2-C-methyl-D-erythritol 4-phosphate + NADP(+) = 1-deoxy-D-xylulose 5-phosphate + NADPH + H(+) [RHEA:13717]
Step 2 of 6: 2-C-methyl-D-erythritol 4-phosphate cytidylyltransferase (EC 2.7.7.60). Genes: ispD (HMPREF0591_2505, D5P8L1)
  2-C-methyl-D-erythritol 4-phosphate + CTP + H(+) = 4-CDP-2-C-methyl-D-erythritol + diphosphate [RHEA:13429]
Step 3 of 6: 4-(cytidine 5'-diphospho)-2-C-methyl-D-erythritol kinase (EC 2.7.1.148). Genes: ispE (HMPREF0591_4933, D5PFI9)
  4-CDP-2-C-methyl-D-erythritol + ATP = 4-CDP-2-C-methyl-D-erythritol 2-phosphate + ADP + H(+) [RHEA:18437]
Step 4 of 6: 2-C-methyl-D-erythritol 2,4-cyclodiphosphate synthase (EC 4.6.1.12). Genes: ispF (HMPREF0591_2504, D5P8L0)
  4-CDP-2-C-methyl-D-erythritol 2-phosphate = 2-C-methyl-D-erythritol 2,4-cyclic diphosphate + CMP [RHEA:23864]
Step 5 of 6: (E)-4-hydroxy-3-methylbut-2-enyl-diphosphate synthase (flavodoxin) (EC 1.17.7.3). Genes: ispG (HMPREF0591_6234, D5PJ90)
  (2E)-4-hydroxy-3-methylbut-2-enyl diphosphate + oxidized [flavodoxin] + H2O + 2 H(+) = 2-C-methyl-D-erythritol 2,4-cyclic diphosphate + reduced [flavodoxin] [RHEA:43604]
Step 6 of 6: 4-hydroxy-3-methylbut-2-enyl diphosphate reductase (EC 1.17.7.4). Genes: ispH (HMPREF0591_5024, D5PFT0)
  isopentenyl diphosphate + 2 oxidized [2Fe-2S]-[ferredoxin] + H2O = (2E)-4-hydroxy-3-methylbut-2-enyl diphosphate + 2 reduced [2Fe-2S]-[ferredoxin] + 2 H(+) [RHEA:24488]
  dimethylallyl diphosphate + 2 oxidized [2Fe-2S]-[ferredoxin] + H2O = (2E)-4-hydroxy-3-methylbut-2-enyl diphosphate + 2 reduced [2Fe-2S]-[ferredoxin] + 2 H(+) [RHEA:24825]
